# Valine, leucine and isoleucine biosynthesis - Treponema brennaborense
KEGG pathway tbe00290
Organism: Treponema brennaborense (Prokaryotes > Bacteria > Spirochaetota > Treponema)
Derived from the reference map by orthology, which does not show that the pathway is active here.
Class: Metabolism > Amino acid metabolism

[Valine/isoleucine biosynthesis, pyruvate => valine / 2-oxobutanoate => isoleucine (module M00019, complete in this genome)]
Step 1: Pyruvate => (S)-2-Acetolactate. (S)-2-Acetolactate + CO2 <=> 2 Pyruvate (R00226, EC 2.2.1.6). Catalysed by acetolactate synthase I/II/III large subunit: Trebr_0728, Trebr_0758, Trebr_0811; acetolactate synthase I/III small subunit: Trebr_1282.
Step 2: (S)-2-Acetolactate <=> 3-Hydroxy-3-methyl-2-oxobutanoic acid (R05071, EC 1.1.1.86). Catalysed by ketol-acid reductoisomerase: Trebr_1898.
Step 3: 3-Hydroxy-3-methyl-2-oxobutanoic acid <=> (R)-2,3-Dihydroxy-3-methylbutanoate. (R)-2,3-Dihydroxy-3-methylbutanoate + NADP+ <=> 3-Hydroxy-3-methyl-2-oxobutanoic acid + NADPH + H+ (R04440, EC 1.1.1.86). Catalysed by ketol-acid reductoisomerase: Trebr_1898.
Alternative to steps 2-3: (S)-2-Acetolactate => (R)-2,3-Dihydroxy-3-methylbutanoate. (R)-2,3-Dihydroxy-3-methylbutanoate + NADP+ <=> (S)-2-Acetolactate + NADPH + H+ (R04439, EC 1.1.1.86). Catalysed by ketol-acid reductoisomerase: Trebr_1898.
Step 4: (R)-2,3-Dihydroxy-3-methylbutanoate => 3-Methyl-2-oxobutanoic acid. (R)-2,3-Dihydroxy-3-methylbutanoate <=> 3-Methyl-2-oxobutanoic acid + H2O (R04441, EC 4.2.1.9). Catalysed by dihydroxy-acid dehydratase: Trebr_0757.
Step 5: 3-Methyl-2-oxobutanoic acid => L-Valine. L-Valine + 2-Oxoglutarate <=> 3-Methyl-2-oxobutanoic acid + L-Glutamate (R01214, EC 2.6.1.42). Catalysed by branched-chain amino acid aminotransferase: Trebr_0863.
Step 6: New starting compound: 2-Oxobutanoate => (S)-2-Aceto-2-hydroxybutanoate. Pyruvate + 2-Oxobutanoate <=> (S)-2-Aceto-2-hydroxybutanoate + CO2 (R08648, EC 2.2.1.6). Catalysed by acetolactate synthase I/II/III large subunit: Trebr_0728, Trebr_0758, Trebr_0811; acetolactate synthase I/III small subunit: Trebr_1282.
Step 7: (S)-2-Aceto-2-hydroxybutanoate <=> (R)-3-Hydroxy-3-methyl-2-oxopentanoate (R05069, EC 1.1.1.86). Catalysed by ketol-acid reductoisomerase: Trebr_1898.
Step 8: (R)-3-Hydroxy-3-methyl-2-oxopentanoate <=> (R)-2,3-Dihydroxy-3-methylpentanoate. (R)-2,3-Dihydroxy-3-methylpentanoate + NADP+ <=> (R)-3-Hydroxy-3-methyl-2-oxopentanoate + NADPH + H+ (R05068, EC 1.1.1.86). Catalysed by ketol-acid reductoisomerase: Trebr_1898.
Step 9: (R)-2,3-Dihydroxy-3-methylpentanoate => (S)-3-Methyl-2-oxopentanoic acid. (R)-2,3-Dihydroxy-3-methylpentanoate <=> (S)-3-Methyl-2-oxopentanoic acid + H2O (R05070, EC 4.2.1.9). Catalysed by dihydroxy-acid dehydratase: Trebr_0757.
Step 10: (S)-3-Methyl-2-oxopentanoic acid => L-Isoleucine. L-Isoleucine + 2-Oxoglutarate <=> (S)-3-Methyl-2-oxopentanoic acid + L-Glutamate (R02199, EC 2.6.1.42). Catalysed by branched-chain amino acid aminotransferase: Trebr_0863.

[Leucine biosynthesis, 2-oxoisovalerate => 2-oxoisocaproate (module M00432, complete in this genome)]
Step 1: 3-Methyl-2-oxobutanoic acid + Acetyl-CoA => alpha-Isopropylmalate. alpha-Isopropylmalate + CoA <=> Acetyl-CoA + 3-Methyl-2-oxobutanoic acid + H2O (R01213, EC 2.3.3.13). Catalysed by 2-isopropylmalate synthase: Trebr_0836, Trebr_1476.
Step 2: alpha-Isopropylmalate <=> (2R,3S)-3-Isopropylmalate. alpha-Isopropylmalate <=> 2-Isopropylmaleate + H2O (R03968, EC 4.2.1.33). Catalysed by 3-isopropylmalate/(R)-2-methylmalate dehydratase large subunit: Trebr_1398; 3-isopropylmalate/(R)-2-methylmalate dehydratase small subunit: Trebr_1397. Then: (2R,3S)-3-Isopropylmalate <=> 2-Isopropylmaleate + H2O (R04001, EC 4.2.1.33). Catalysed by 3-isopropylmalate/(R)-2-methylmalate dehydratase large subunit: Trebr_1398; 3-isopropylmalate/(R)-2-methylmalate dehydratase small subunit: Trebr_1397.
Step 3: (2R,3S)-3-Isopropylmalate => 4-Methyl-2-oxopentanoate. (2R,3S)-3-Isopropylmalate + NAD+ <=> (2S)-2-Isopropyl-3-oxosuccinate + NADH + H+ (R04426, EC 1.1.1.85). Catalysed by 3-isopropylmalate dehydrogenase: Trebr_2045. Then: 4-Methyl-2-oxopentanoate + CO2 <=> (2S)-2-Isopropyl-3-oxosuccinate (R01652). Non-enzymatic.

[Isoleucine biosynthesis, pyruvate => 2-oxobutanoate (module M00535, partly present)]
Step 1: Pyruvate => (R)-2-Methylmalate. Reaction R07399. No gene is listed for this step.
Step 2: (R)-2-Methylmalate => 2-Methylmaleate. (R)-2-Methylmalate <=> 2-Methylmaleate + H2O (R03896, EC 4.2.1.35). Catalysed by 3-isopropylmalate/(R)-2-methylmalate dehydratase large subunit: Trebr_1398; 3-isopropylmalate/(R)-2-methylmalate dehydratase small subunit: Trebr_1397.
Step 3: 2-Methylmaleate => D-erythro-3-Methylmalate. 2-Methylmaleate + H2O <=> D-erythro-3-Methylmalate (R03898, EC 4.2.1.35). Catalysed by 3-isopropylmalate/(R)-2-methylmalate dehydratase large subunit: Trebr_1398; 3-isopropylmalate/(R)-2-methylmalate dehydratase small subunit: Trebr_1397.
Step 4: D-erythro-3-Methylmalate => 2-Oxobutanoate. 2-Oxobutanoate + CO2 + NADH + H+ <=> D-erythro-3-Methylmalate + NAD+ (R00994, EC 1.1.1.85). Catalysed by 3-isopropylmalate dehydrogenase: Trebr_2045.

[Further reactions]
3-Methyl-2-oxobutanoic acid <=> L-Valine. L-Valine + Pyruvate <=> 3-Methyl-2-oxobutanoic acid + L-Alanine (R01215, EC 2.6.1.66). Catalysed by valine--pyruvate aminotransferase: Trebr_1903.
L-Leucine <=> 4-Methyl-2-oxopentanoate. L-Leucine + 2-Oxoglutarate <=> 4-Methyl-2-oxopentanoate + L-Glutamate (R01090, EC 2.6.1.42). Catalysed by branched-chain amino acid aminotransferase: Trebr_0863.

[Compounds on the reference map, across all species]
Pyruvate; Acetyl-CoA; 2-Oxobutanoate; L-Leucine; 3-Methyl-2-oxobutanoic acid; L-Valine; L-Threonine; 4-Methyl-2-oxopentanoate; L-Isoleucine; (S)-3-Methyl-2-oxopentanoic acid; 2-Methylmaleate; alpha-Isopropylmalate; (R)-2-Methylmalate; 2-Isopropylmaleate; 3-Hydroxy-3-methyl-2-oxobutanoic acid; (2S)-2-Isopropyl-3-oxosuccinate; (R)-2,3-Dihydroxy-3-methylbutanoate; (2R,3S)-3-Isopropylmalate; (S)-2-Aceto-2-hydroxybutanoate; (R)-2,3-Dihydroxy-3-methylpentanoate; (S)-2-Acetolactate; D-erythro-3-Methylmalate; (R)-3-Hydroxy-3-methyl-2-oxopentanoate

[Modules complete in this genome]
Valine/isoleucine biosynthesis, pyruvate => valine / 2-oxobutanoate => isoleucine (M00019)
Leucine biosynthesis, 2-oxoisovalerate => 2-oxoisocaproate (M00432)

[Related pathways]
Glycine, serine and threonine metabolism; Valine, leucine and isoleucine degradation; Pyruvate metabolism
